# Phenylalanine, tyrosine and tryptophan biosynthesis - Phenylobacterium sp. NIBR 498073
KEGG pathway phey00400
Organism: Phenylobacterium sp. NIBR 498073 (Prokaryotes > Bacteria > Alphaproteobacteria > Phenylobacterium)
Derived from the reference map by orthology, which does not show that the pathway is active here.
Only part of this genome's gene assignments is listed here.
Class: Metabolism > Amino acid metabolism

Shikimate pathway, phosphoenolpyruvate + erythrose-4P => chorismate (module M00022, complete in this genome):
(1) Phosphoenolpyruvate + D-Erythrose 4-phosphate => 2-Dehydro-3-deoxy-D-arabino-heptonate 7-phosphate. Reaction R01826.
(2) 2-Dehydro-3-deoxy-D-arabino-heptonate 7-phosphate => 3-Dehydroquinate. 2-Dehydro-3-deoxy-D-arabino-heptonate 7-phosphate <=> 3-Dehydroquinate + Orthophosphate (R03083, EC 4.2.3.4). Catalysed by 3-dehydroquinate synthase: aroB (O4N75_17950).
(3) 3-Dehydroquinate <=> 3-Dehydroshikimate. Reaction R03084.
(4) 3-Dehydroshikimate <=> Shikimate. Shikimate + NADP+ <=> 3-Dehydroshikimate + NADPH + H+ (R02413, EC 1.1.1.25). Catalysed by shikimate dehydrogenase: aroE (O4N75_00440).
(5) Shikimate => Shikimate 3-phosphate. Reaction R02412.
(6) Shikimate 3-phosphate <=> 5-O-(1-Carboxyvinyl)-3-phosphoshikimate. Phosphoenolpyruvate + Shikimate 3-phosphate <=> Orthophosphate + 5-O-(1-Carboxyvinyl)-3-phosphoshikimate (R03460, EC 2.5.1.19). Catalysed by 3-phosphoshikimate 1-carboxyvinyltransferase: aroA (O4N75_02230).
(7) 5-O-(1-Carboxyvinyl)-3-phosphoshikimate => Chorismate. 5-O-(1-Carboxyvinyl)-3-phosphoshikimate <=> Chorismate + Orthophosphate (R01714, EC 4.2.3.5). Catalysed by chorismate synthase: aroC (O4N75_06400).

Tryptophan biosynthesis, chorismate => tryptophan (module M00023, complete in this genome):
(1) Chorismate => Anthranilate. Chorismate + Ammonia <=> Anthranilate + Pyruvate + H2O (R00985, EC 4.1.3.27). Catalysed by anthranilate synthase component I: trpE (O4N75_13010). Alternatively: Chorismate + L-Glutamine <=> Anthranilate + Pyruvate + L-Glutamate (R00986, EC 4.1.3.27). Catalysed by anthranilate synthase component I: trpE.
(2) Anthranilate <=> N-(5-Phospho-D-ribosyl)anthranilate. Reaction R01073.
(3) N-(5-Phospho-D-ribosyl)anthranilate <=> 1-(2-Carboxyphenylamino)-1-deoxy-D-ribulose 5-phosphate. Reaction R03509.
(4) 1-(2-Carboxyphenylamino)-1-deoxy-D-ribulose 5-phosphate <=> Indoleglycerol phosphate. 1-(2-Carboxyphenylamino)-1-deoxy-D-ribulose 5-phosphate <=> Indoleglycerol phosphate + CO2 + H2O (R03508, EC 4.1.1.48). Catalysed by indole-3-glycerol phosphate synthase: trpC (O4N75_13030).
(5) Indoleglycerol phosphate <=> L-Tryptophan. L-Serine + Indoleglycerol phosphate <=> L-Tryptophan + D-Glyceraldehyde 3-phosphate + H2O (R02722, EC 4.2.1.20). Catalysed by tryptophan synthase alpha chain: trpA (O4N75_02275).

Further reactions:
  Phenylpyruvate <=> L-Phenylalanine. L-Phenylalanine + 2-Oxoglutarate <=> Phenylpyruvate + L-Glutamate (R00694, EC 2.6.1.9). Catalysed by histidinol-phosphate aminotransferase: hisC (O4N75_01905), hisC (O4N75_18460).
  3-(4-Hydroxyphenyl)pyruvate <=> L-Tyrosine. L-Tyrosine + 2-Oxoglutarate <=> 3-(4-Hydroxyphenyl)pyruvate + L-Glutamate (R00734, EC 2.6.1.9). Catalysed by histidinol-phosphate aminotransferase: hisC.
  Indoleglycerol phosphate <=> Indole. Indoleglycerol phosphate <=> Indole + D-Glyceraldehyde 3-phosphate (R02340, EC 4.2.1.20). Catalysed by tryptophan synthase alpha chain: trpA.
  Indole => L-Tryptophan. L-Serine + Indole <=> L-Tryptophan + H2O (R00674, EC 4.2.1.20). Catalysed by tryptophan synthase alpha chain: trpA.
  L-Phenylalanine => L-Tyrosine. Tetrahydrobiopterin + L-Phenylalanine + Oxygen <=> Dihydrobiopterin + L-Tyrosine + H2O (R01795, EC 1.14.16.1). Catalysed by phenylalanine-4-hydroxylase: phhA (O4N75_11345).

Modules complete in this genome:
  Shikimate pathway, phosphoenolpyruvate + erythrose-4P => chorismate (M00022)
  Tryptophan biosynthesis, chorismate => tryptophan (M00023)
